Glycolysis / Gluconeogenesis - Legionella spiritensis
KEGG pathway lss00010
Organism: Legionella spiritensis (Prokaryotes > Bacteria > other Gammaproteobacteria > Legionella)
Derived from the reference map by orthology, which does not show that the pathway is active here.
Class: Metabolism > Carbohydrate metabolism

Glycolysis (Embden-Meyerhof pathway), glucose => pyruvate (module M00001, complete in this genome)
1) alpha-D-Glucose => alpha-D-Glucose 6-phosphate. ATP + alpha-D-Glucose <=> ADP + alpha-D-Glucose 6-phosphate (R01786, EC 2.7.1.2). Catalysed by glucokinase: glk (NCTC12082_00097).
2) alpha-D-Glucose 6-phosphate <=> D-Fructose 6-phosphate (R13199, EC 5.3.1.9). Catalysed by glucose-6-phosphate isomerase: gpi (NCTC12082_02029).
3) D-Fructose 6-phosphate => D-Fructose 1,6-bisphosphate. ATP + D-Fructose 6-phosphate <=> ADP + D-Fructose 1,6-bisphosphate (R00756, EC 2.7.1.11). Catalysed by ATP-dependent phosphofructokinase / diphosphate-dependent phosphofructokinase: pfp (NCTC12082_01117).
4) D-Fructose 1,6-bisphosphate <=> Glycerone phosphate + D-Glyceraldehyde 3-phosphate (R01068, EC 4.1.2.13). Catalysed by fructose-bisphosphate aldolase, class I: fda (NCTC12082_02652).
5) Glycerone phosphate <=> D-Glyceraldehyde 3-phosphate. D-Glyceraldehyde 3-phosphate <=> Glycerone phosphate (R01015, EC 5.3.1.1). Catalysed by triosephosphate isomerase (TIM): tpi (NCTC12082_01849).
6) D-Glyceraldehyde 3-phosphate <=> 3-Phospho-D-glyceroyl phosphate. D-Glyceraldehyde 3-phosphate + Orthophosphate + NAD+ <=> 3-Phospho-D-glyceroyl phosphate + NADH + H+ (R01061, EC 1.2.1.12). Catalysed by glyceraldehyde 3-phosphate dehydrogenase (phosphorylating): gap (NCTC12082_02189).
7) 3-Phospho-D-glyceroyl phosphate <=> 3-Phospho-D-glycerate. ATP + 3-Phospho-D-glycerate <=> ADP + 3-Phospho-D-glyceroyl phosphate (R01512, EC 2.7.2.3). Catalysed by phosphoglycerate kinase: pgk (NCTC12082_02188).
8) 3-Phospho-D-glycerate <=> 2-Phospho-D-glycerate. 2-Phospho-D-glycerate <=> 3-Phospho-D-glycerate (R01518, EC 5.4.2.12). Catalysed by 2,3-bisphosphoglycerate-independent phosphoglycerate mutase: gpmI (NCTC12082_02676).
9) 2-Phospho-D-glycerate <=> Phosphoenolpyruvate. 2-Phospho-D-glycerate <=> Phosphoenolpyruvate + H2O (R00658, EC 4.2.1.11). Catalysed by enolase 1/2/3: eno (NCTC12082_01461).
10) Phosphoenolpyruvate => Pyruvate. ATP + Pyruvate <=> ADP + Phosphoenolpyruvate (R00200, EC 2.7.1.40). Catalysed by pyruvate kinase: pykA (NCTC12082_02187).

Pyruvate oxidation, pyruvate => acetyl-CoA (module M00307, complete in this genome)
1) Pyruvate + Thiamin diphosphate => 2-(alpha-Hydroxyethyl)thiamine diphosphate. Pyruvate + Thiamin diphosphate <=> 2-(alpha-Hydroxyethyl)thiamine diphosphate + CO2 (R00014, EC 1.2.4.1, 4.1.1.1). Catalysed by pyruvate dehydrogenase E1 component: aceE (NCTC12082_00736); pyruvate decarboxylase: pdc (NCTC12082_00691).
2) 2-(alpha-Hydroxyethyl)thiamine diphosphate + Enzyme N6-(lipoyl)lysine <=> [Dihydrolipoyllysine-residue acetyltransferase] S-acetyldihydrolipoyllysine + Thiamin diphosphate (R03270, EC 1.2.4.1). Catalysed by pyruvate dehydrogenase E1 component: aceE.
3) [Dihydrolipoyllysine-residue acetyltransferase] S-acetyldihydrolipoyllysine <=> Acetyl-CoA + Enzyme N6-(dihydrolipoyl)lysine. Acetyl-CoA + Enzyme N6-(dihydrolipoyl)lysine <=> CoA + [Dihydrolipoyllysine-residue acetyltransferase] S-acetyldihydrolipoyllysine (R02569, EC 2.3.1.12). Catalysed by pyruvate dehydrogenase E2 component (dihydrolipoyllysine-residue acetyltransferase): aceF (NCTC12082_00735).
* Alternative to steps 1-3: Pyruvate => Acetyl-CoA. Pyruvate + CoA + NAD+ <=> Acetyl-CoA + CO2 + NADH + H+ (R00209, EC 1.2.1.104). Catalysed by pyruvate dehydrogenase E1 component: aceE; dihydrolipoyl dehydrogenase: lpdA (NCTC12082_00734); pyruvate dehydrogenase E2 component (dihydrolipoyllysine-residue acetyltransferase): aceF. Alternatively: 2 Reduced ferredoxin + Acetyl-CoA + CO2 + 2 H+ <=> 2 Oxidized ferredoxin + Pyruvate + CoA (R01196, EC 1.2.7.11). Catalysed by 2-oxoglutarate/2-oxoacid ferredoxin oxidoreductase subunit alpha: porA (NCTC12082_00928); 2-oxoglutarate/2-oxoacid ferredoxin oxidoreductase subunit beta: NCTC12082_00927.
4) Enzyme N6-(dihydrolipoyl)lysine <=> Enzyme N6-(lipoyl)lysine. Enzyme N6-(dihydrolipoyl)lysine + NAD+ <=> Enzyme N6-(lipoyl)lysine + NADH + H+ (R07618, EC 1.8.1.4). Catalysed by dihydrolipoyl dehydrogenase: lpdA.

Further reactions
* beta-D-Glucose => beta-D-Glucose 6-phosphate. ATP + beta-D-Glucose <=> ADP + beta-D-Glucose 6-phosphate (R01600, EC 2.7.1.2). Catalysed by glucokinase: glk.
* alpha-D-Glucose 6-phosphate <=> beta-D-Glucose 6-phosphate (R02739, EC 5.3.1.9). Catalysed by glucose-6-phosphate isomerase: gpi.
* alpha-D-Glucose 6-phosphate <=> beta-D-Fructose 6-phosphate (R02740, EC 5.3.1.9). Catalysed by glucose-6-phosphate isomerase: gpi.
* D-Fructose 6-phosphate <=> D-Fructose 1,6-bisphosphate. Diphosphate + D-Fructose 6-phosphate <=> Orthophosphate + D-Fructose 1,6-bisphosphate (R00764, EC 2.7.1.90). Catalysed by ATP-dependent phosphofructokinase / diphosphate-dependent phosphofructokinase: pfp.
* Pyruvate <=> Phosphoenolpyruvate. ATP + Pyruvate + H2O <=> AMP + Phosphoenolpyruvate + Orthophosphate (R00199, EC 2.7.9.2). Catalysed by pyruvate, water dikinase: ppsA (NCTC12082_00773).
* Acetate => Acetyl-CoA. ATP + Acetate + CoA <=> AMP + Diphosphate + Acetyl-CoA (R00235, EC 6.2.1.1). Catalysed by acetyl-CoA synthetase: acs (NCTC12082_02179).
* 2-(alpha-Hydroxyethyl)thiamine diphosphate => Acetaldehyde. Acetaldehyde + Thiamin diphosphate <=> 2-(alpha-Hydroxyethyl)thiamine diphosphate (R00755, EC 4.1.1.1). Catalysed by pyruvate decarboxylase: pdc.
* Acetaldehyde <=> Acetate. Acetaldehyde + NAD+ + H2O <=> Acetate + NADH + H+ (R00710, EC 1.2.1.3). Catalysed by aldehyde dehydrogenase (NAD+): puuC (NCTC12082_00629).
* Ethanol <=> Acetaldehyde. Ethanol + NADP+ <=> Acetaldehyde + NADPH + H+ (R00746, EC 1.1.1.2). Catalysed by alcohol dehydrogenase (NADP+): yahK (NCTC12082_02313).
* D-Glucose 1-phosphate <=> alpha-D-Glucose 6-phosphate (R00959, EC 5.4.2.2). Catalysed by phosphomannomutase / phosphoglucomutase: algC (NCTC12082_02509).

Modules complete in this genome
* Glycolysis, core module involving three-carbon compounds (M00002)
* Glycolysis (Embden-Meyerhof pathway), glucose => pyruvate (M00001)
* Pyruvate oxidation, pyruvate => acetyl-CoA (M00307)
